A KEGG organism pathway
Organism: Gordonibacter pamelaeae (Prokaryotes > Bacteria > Actinomycetota > Gordonibacter)
Derived from the reference map by orthology, which does not show that the pathway is active here.

Reactions:
- UDP-N-acetyl-alpha-D-glucosamine => UDP-N-acetyl-3-(1-carboxyvinyl)-D-glucosamine. Phosphoenolpyruvate + UDP-N-acetyl-alpha-D-glucosamine <=> UDP-N-acetyl-3-(1-carboxyvinyl)-D-glucosamine + Orthophosphate (R00660, EC 2.5.1.7). Catalysed by UDP-N-acetylglucosamine 1-carboxyvinyltransferase: GPA_31730.
- UDPMurNAc(oyl-L-Ala-D-gamma-Glu-L-Lys-D-Ala-D-Ala) + di-trans,poly-cis-Undecaprenyl phosphate => MurAc(oyl-L-Ala-D-gamma-Glu-L-Lys-D-Ala-D-Ala)-diphospho-undecaprenol. UDPMurNAc(oyl-L-Ala-D-gamma-Glu-L-Lys-D-Ala-D-Ala) + di-trans,poly-cis-Undecaprenyl phosphate <=> UMP + MurAc(oyl-L-Ala-D-gamma-Glu-L-Lys-D-Ala-D-Ala)-diphospho-undecaprenol (R05629, EC 2.7.8.13). Catalysed by phospho-N-acetylmuramoyl-pentapeptide-transferase: GPA_21170.
- Undecaprenyl-diphospho-N-acetylmuramoyl-(N-acetylglucosamine)-L-alanyl-gamma-D-glutamyl-L-lysyl-D-alanyl-D-alanine => Undecaprenyl-diphospho-N-acetylmuramoyl-(N-acetylglucosamine)-L-alanyl-D-isoglutaminyl-L-lysyl-D-alanyl-D-alanine. ATP + Undecaprenyl-diphospho-N-acetylmuramoyl-(N-acetylglucosamine)-L-alanyl-gamma-D-glutamyl-L-lysyl-D-alanyl-D-alanine + Ammonia <=> ADP + Orthophosphate + Undecaprenyl-diphospho-N-acetylmuramoyl-(N-acetylglucosamine)-L-alanyl-D-isoglutaminyl-L-lysyl-D-alanyl-D-alanine (R05030, EC 6.3.5.13). Catalysed by lipid II isoglutaminyl synthase (glutamine-hydrolysing): GPA_27550.
- UDP-N-acetylmuramoyl-L-alanyl-D-glutamyl-6-carboxy-L-lysyl-D-alanyl-D-alanine + di-trans,poly-cis-Undecaprenyl phosphate => Undecaprenyl-diphospho-N-acetylmuramoyl-L-alanyl-D-glutamyl-meso-2,6-diaminopimeloyl-D-alanyl-D-alanine. UDP-N-acetylmuramoyl-L-alanyl-D-glutamyl-6-carboxy-L-lysyl-D-alanyl-D-alanine + di-trans,poly-cis-Undecaprenyl phosphate <=> UMP + Undecaprenyl-diphospho-N-acetylmuramoyl-L-alanyl-D-glutamyl-meso-2,6-diaminopimeloyl-D-alanyl-D-alanine (R05630, EC 2.7.8.13). Catalysed by phospho-N-acetylmuramoyl-pentapeptide-transferase: GPA_21170.
- D-Alanine <=> D-Alanyl-D-alanine. ATP + 2 D-Alanine <=> ADP + Orthophosphate + D-Alanyl-D-alanine (R01150, EC 6.3.2.4). Catalysed by D-alanine-D-alanine ligase: GPA_11840, GPA_12890, GPA_20920.

Other genes on the map:
- GPA_00920: Membrane carboxypeptidase (penicillin-binding protein) [K05366; EC 2.4.99.28, 3.4.16.4]
- GPA_00900: Membrane carboxypeptidase (penicillin-binding protein) [K21464; EC 2.4.99.28, 3.4.16.4]
- GPA_14330: cell elongation-specific peptidoglycan biosynthesis regulator RodA/cell elongation-specific peptidoglycan D,D-transpeptidase [K03588; EC 2.4.99.28]
- GPA_23250: Bacterial cell division membrane protein [K05837; EC 2.4.99.28]
- GPA_07680: Transglycosylase. [K04478; EC 2.4.99.28]

This pathway is Peptidoglycan biosynthesis - Gordonibacter pamelaeae.
KEGG pathway gpa00550
Class: Metabolism > Glycan biosynthesis and metabolism
